# OBART01G11910 targets

Organism: Oryza barthii
Source: PlantRegMap
Method: promoter scan with the factor's binding motif, no further support

Genes with the motif in their promoter (1351):
OBART07G21990, OBART06G00570, OBART07G18040, OBART10G10780, OBART09G11310, OBART08G09300, OBART10G12000, OBART03G08310, OBART04G13150, OBART06G10390, OBART11G03670, OBART01G06790, OBART05G17490, OBART10G19910, OBART03G13640, OBART02G18430, OBART09G17470, OBART11G21040, OBART06G15740, OBART03G02390, OBART06G04340, OBART03G40190, OBART11G18520, OBART02G34830, OBART04G24470,
OBART03G33020, OBART06G19080, OBART02G28450, OBART04G27680, OBART11G04060, OBART11G06670, OBART06G04220, OBART02G30430, OBART10G16940, OBART07G06300, OBART08G19240, OBART02G34250, OBART11G06320, OBART03G00070, OBART06G05350, OBART05G08130, OBART03G27010, OBART12G05090, EPlOBAG00000000503, OBART07G08410, OBART01G33630, OBART02G25020, OBART05G05110, OBART05G01650, OBART06G28210,
OBART03G37270, OBART07G03260, OBART01G00580, OBART05G17370, OBART02G23760, OBART01G36280, OBART06G01680, OBART05G01380, OBART08G02500, OBART11G03270, OBART03G02230, OBART03G23300, OBART03G33800, OBART07G12240, OBART02G33270, EPlOBAG00000002164, OBART01G02580, OBART12G00450, OBART01G22410, OBART11G07390, OBART08G17700, EPlOBAG00000002387, EPlOBAG00000000285, OBART02G11550, OBART01G17610,
OBART02G25220, OBART06G26280, OBART01G21870, OBART06G09350, OBART03G17780, OBART07G06340, OBART02G11500, OBART12G05520, OBART01G04100, OBART09G14860, OBART12G17760, OBART10G02300, OBART05G01370, OBART12G09820, OBART03G23010, OBART12G00150, OBART05G22920, OBART04G25740, OBART11G12370, OBART07G15070, OBART01G45430, OBART02G09860, OBART04G13420, OBART12G05750, OBART06G18660,
OBART03G04800, OBART03G09230, EPlOBAG00000002798, OBART05G02420, OBART02G01750, OBART10G19700, OBART04G01260, OBART01G34770, OBART12G08040, OBART06G25550, OBART03G17770, OBART03G06570, OBART12G06480, OBART02G17270, OBART01G09320, OBART06G05610, OBART04G09510, OBART04G07110, OBART11G05900, OBART03G36440, OBART01G38820, OBART06G05230, OBART03G09960, OBART06G18140, OBART02G16590,
OBART06G20320, EPlOBAG00000000646, OBART01G38720, OBART02G32210, OBART11G03710, OBART01G40010, OBART05G24470, OBART05G23130, OBART09G20450, OBART12G15460, OBART07G03080, OBART08G09700, OBART09G18350, OBART09G06720, OBART12G04870, OBART01G08340, OBART10G01990, OBART05G25830, OBART09G15410, OBART08G13940, OBART01G13820, OBART05G21610, OBART12G18540, OBART07G15970, OBART12G07480,
OBART05G07030, OBART04G30300, OBART10G09520, OBART01G13840, OBART03G05730, OBART02G20690, OBART06G25830, OBART09G05910, OBART05G25970, OBART05G00780, OBART03G41740, OBART03G07970, OBART01G26220, OBART03G17820, OBART10G18030, OBART06G17520, OBART11G03760, OBART07G01280, OBART02G36580, OBART10G08680, OBART07G21720, OBART11G04950, OBART08G00250, OBART02G24760, OBART07G20020,
OBART08G04920, OBART03G04050, OBART08G17840, OBART10G17370, EPlOBAG00000000248, OBART03G04460, OBART09G18980, OBART01G09530, OBART03G41500, OBART02G17990, OBART01G40440, OBART02G16090, OBART07G09060, OBART12G01720, OBART05G04950, OBART08G11770, OBART01G29250, OBART01G34570, OBART08G15760, OBART11G01710, OBART09G11390, OBART07G08740, OBART04G02500, OBART01G38030, OBART02G27940,
OBART01G01940, OBART09G19900, OBART01G32910, OBART01G42830, OBART01G04510, OBART06G06120, OBART05G12780, OBART06G25400, OBART03G41890, OBART07G08390, OBART09G00080, OBART12G04400, OBART02G04420, OBART08G20370, OBART01G12210, OBART04G20700, OBART10G18460, OBART04G20230, OBART08G03420, OBART02G13150, OBART04G01220, OBART02G35870, OBART01G06080, OBART07G22660, OBART12G11810,
OBART02G24710, OBART05G16830, OBART01G24120, OBART03G33090, OBART03G39300, OBART05G21170, OBART04G17650, OBART02G24360, OBART10G11720, OBART01G01430, OBART05G16680, OBART01G13730, OBART03G08550, OBART07G12920, OBART10G00100, OBART09G03530, OBART03G37650, OBART01G25690, OBART11G18280, OBART01G06190, OBART02G01790, OBART12G07920, OBART02G18730, OBART02G31150, OBART04G10110,
OBART09G06730, OBART02G16610, OBART11G10500, OBART06G11150, OBART01G31230, OBART11G07140, OBART03G23580, OBART01G25010, OBART12G17710, OBART05G05290, OBART09G18150, OBART01G18870, OBART02G23010, OBART09G11460, OBART01G24100, OBART10G15340, OBART01G03670, OBART12G06970, OBART12G03120, OBART05G01100, OBART01G15670, OBART01G22040, OBART09G03630, OBART04G13570, OBART02G37220,
OBART05G07430, OBART08G00760, OBART05G15710, OBART10G07150, OBART04G25980, OBART08G20840, OBART04G16050, OBART05G17200, OBART08G01440, OBART01G32020, OBART01G01180, OBART04G15560, OBART06G14230, OBART12G03290, OBART07G10780, OBART08G15100, OBART08G10850, OBART02G25210, OBART01G42570, OBART12G16490, OBART06G05430, OBART04G19790, OBART12G07830, OBART04G29810, OBART08G05090,
OBART03G26270, OBART02G05500, OBART04G24180, OBART01G45280, OBART02G07050, OBART05G24090, OBART07G09430, OBART07G08150, OBART10G05260, OBART08G12310, OBART08G08140, OBART03G08990, OBART02G16230, OBART04G04660, OBART11G20890, OBART02G20420, OBART02G18160, OBART04G17690, OBART08G00810, OBART09G00490, OBART11G04160, OBART07G26620, OBART01G38510, OBART01G35950, OBART10G12750,
OBART10G16760, OBART03G17900, OBART06G07280, OBART02G27830, OBART01G12720, OBART03G26690, OBART10G18080, OBART05G17010, OBART07G15930, OBART06G12940, EPlOBAG00000000862, OBART04G29570, OBART05G02220, OBART03G28600, OBART09G10700, OBART05G06090, OBART06G24140, OBART06G01430, OBART05G05620, OBART01G13270, OBART11G10470, OBART01G13750, OBART02G21800, OBART01G26320, OBART03G11710,
OBART01G23790, OBART08G11250, OBART03G36160, OBART12G00080, OBART03G36750, OBART05G27340, OBART09G00570, OBART04G13580, OBART04G16000, OBART01G30140, EPlOBAG00000000075, OBART03G36010, OBART05G16790, OBART02G15650, OBART05G27170, OBART05G18290, OBART11G02270, OBART01G06130, OBART09G00680, OBART04G10960, OBART09G11680, OBART01G16730, OBART06G11170, OBART08G20940, OBART09G10880,
EPlOBAG00000002575, OBART02G17830, OBART07G15490, OBART03G24930, OBART02G12530, OBART08G21930, OBART01G34150, OBART12G12260, OBART04G14780, OBART03G17330, OBART10G15130, OBART10G15920, OBART08G02150, OBART03G12530, OBART04G09040, OBART07G21000, OBART09G00760, OBART05G26620, OBART02G38370, OBART04G29140, OBART01G37630, OBART11G06250, OBART03G35890, OBART01G05980, OBART06G04010,
OBART05G19330, OBART10G06350, OBART01G23680, OBART05G20320, OBART01G40890, OBART09G09740, OBART08G18970, OBART03G29790, OBART08G09850, OBART06G15710, OBART11G03450, OBART11G21630, OBART04G11240, OBART10G14240, OBART01G14630, OBART01G21300, OBART07G25690, OBART08G14280, OBART03G04320, OBART10G10330, OBART10G09680, OBART07G08020, OBART06G01470, OBART05G03990, OBART12G07100,
OBART07G17490, OBART03G37250, OBART06G19530, OBART07G15500, OBART02G03430, OBART06G24470, OBART12G13510, OBART03G14670, OBART04G08840, OBART07G08130, OBART07G23320, OBART07G14790, OBART11G11700, OBART07G14760, OBART10G05830, OBART11G17420, OBART12G17300, OBART05G18720, OBART07G05010, OBART04G07210, OBART06G15950, OBART01G44020, OBART09G20520, OBART03G15190, OBART07G27360,
OBART01G06800, OBART06G05550, OBART07G14810, OBART11G15850, OBART11G18670, OBART08G20640, OBART09G16140, OBART01G22050, OBART11G05160, OBART07G00820, OBART03G13530, OBART03G01610, OBART07G18780, OBART03G22330, OBART02G14410, OBART05G16880, OBART03G34310, OBART10G13410, OBART05G14650, OBART02G00730, OBART10G03440, OBART01G38220, OBART03G12680, OBART08G06430, OBART06G05630,
OBART11G13550, OBART01G30250, OBART07G20490, OBART01G03010, OBART08G13240, OBART02G32000, OBART11G13900, OBART05G07070, OBART05G03040, OBART07G20300, OBART01G20200, OBART12G04890, OBART05G05230, OBART11G00110, OBART05G24990, OBART01G25290, OBART01G27360, OBART07G05000, OBART04G02980, OBART06G21500, OBART08G02590, OBART05G10940, OBART04G16550, OBART12G15530, OBART09G18200,
OBART12G10470, OBART05G14590, OBART06G22230, OBART01G42360, OBART03G39310, OBART06G06640, OBART01G44790, OBART12G16790, OBART12G09130, OBART12G11510, OBART12G06380, OBART08G05970, OBART01G45440, OBART01G45390, OBART03G23020, OBART06G13340, OBART10G13980, OBART06G28320, OBART04G27960, OBART07G15590, OBART10G17090, OBART01G03280, OBART09G13770, OBART04G12300, OBART03G04080,
OBART09G13970, OBART07G09470, OBART07G18440, OBART10G15680, OBART10G01800, OBART03G37860, OBART06G00600, OBART07G18140, OBART01G34620, OBART10G07990, OBART06G23750, OBART12G01510, OBART01G14350, OBART03G28630, OBART09G19450, EPlOBAG00000000394, OBART11G08960, EPlOBAG00000002814, OBART01G43870, OBART09G03790, OBART12G15830, OBART06G18060, OBART03G32390, OBART06G06780, OBART10G08640,
OBART03G38680, OBART05G21360, OBART05G16000, OBART01G23310, OBART03G21190, TOP6B, OBART03G05750, EPlOBAG00000001360, OBART09G17130, OBART11G11040, OBART01G40930, OBART07G07840, OBART12G00630, OBART06G24040, OBART03G13210, OBART01G03420, OBART03G14540, OBART06G20020, OBART08G07670, OBART03G07240, OBART02G14550, OBART08G00830, OBART12G09950, OBART01G05740, OBART01G39490,
OBART09G12390, OBART11G10130, OBART04G21040, OBART04G17070, EPlOBAG00000000712, OBART10G10320, OBART11G15440, EPlOBAG00000001411, EPlOBAG00000001211, OBART12G06630, OBART06G27120, OBART07G15760, OBART02G11540, OBART02G01040, OBART02G13750, OBART04G30450, OBART01G27890, OBART11G05170, OBART11G01590, OBART02G17450, OBART08G15470, OBART07G13950, OBART06G27550, OBART01G42840, OBART10G02140,
OBART10G12590, OBART06G06540, OBART03G25560, OBART04G11320, OBART01G08910, OBART05G22330, OBART06G01210, OBART07G07070, EPlOBAG00000000731, OBART05G15860, OBART09G18310, EPlOBAG00000002683, OBART04G29290, OBART09G19930, OBART11G03910, OBART11G00730, OBART09G15400, OBART02G04620, OBART01G44640, OBART03G32530, OBART07G21670, OBART03G05970, OBART01G17600, OBART02G34520, OBART08G01950,
OBART08G10810, OBART01G15120, OBART12G10600, OBART10G06380, OBART03G11900, OBART03G20350, OBART05G23080, OBART03G16070, OBART05G26570, OBART03G19180, OBART08G08930, OBART11G05140, OBART03G00920, OBART03G12750, OBART12G20150, OBART08G17400, OBART10G17220, OBART12G03970, OBART04G14070, OBART10G03470, OBART03G39440, OBART09G19120, OBART04G22190, OBART08G12900, OBART10G14580,
OBART03G31070, OBART08G21810, OBART05G13000, OBART09G03070, OBART05G25070, OBART04G25040, OBART09G05230, OBART01G05420, OBART04G16480, OBART04G04760, OBART02G06890, OBART07G15570, OBART06G21050, OBART03G39140, OBART11G18500, OBART07G15650, OBART04G23680, OBART04G18480, OBART11G11590, OBART12G17410, OBART02G17440, OBART02G29970, OBART06G23120, OBART02G07980, OBART01G18140,
OBART05G21030, OBART02G25180, OBART03G17760, OBART11G00860, OBART01G18100, OBART08G01740, OBART09G13640, OBART07G07110, OBART08G15930, OBART01G07970, OBART07G18160, OBART09G10860, OBART03G13840, OBART11G08660, OBART11G19250, OBART01G14740, OBART03G08730, OBART04G11720, OBART10G18820, OBART03G30740, OBART01G07330, OBART02G35360, OBART09G09200, OBART01G24670, OBART06G18600,
OBART11G17280, OBART06G19520, OBART01G05050, OBART03G38960, OBART01G40910, OBART11G03620, OBART08G16570, OBART09G16340, OBART10G19920, OBART01G16300, OBART01G30280, OBART08G13200, OBART07G17580, OBART05G27090, EPlOBAG00000000759, OBART01G07510, OBART05G17360, OBART03G30580, OBART03G33320, OBART05G17500, C20ox2, OBART02G31140, OBART07G20160, OBART12G18000, OBART05G26340,
OBART05G20590, OBART06G16370, OBART04G00820, OBART03G38890, OBART01G20870, OBART02G01570, OBART03G00470, OBART10G18780, OBART07G27420, OBART05G24300, OBART07G25770, OBART05G21840, OBART03G11720, OBART02G23750, OBART08G12430, OBART07G00720, OBART09G19010, OBART10G05550, OBART07G02860, OBART06G06750, OBART10G12710, OBART03G40060, EPlOBAG00000000452, OBART01G21690, OBART03G24080,
OBART01G25130, OBART03G07170, OBART09G10520, OBART07G16820, OBART01G34190, OBART03G28160, OBART02G35270, OBART07G22560, OBART01G00020, OBART01G20780, OBART05G17310, OBART02G31650, OBART02G38310, OBART02G17020, OBART11G16930, OBART11G23580, OBART04G14370, OBART07G16900, OBART06G02350, OBART02G33490, OBART05G17950, OBART06G10790, OBART02G24770, OBART12G17070, OBART03G13940,
OBART02G37280, OBART01G36530, OBART03G34830, OBART04G06040, OBART01G27150, OBART11G13260, OBART02G11820, OBART08G07350, OBART05G13850, OBART08G15640, OBART05G04040, OBART01G16220, OBART02G34330, OBART03G40200, OBART07G15750, OBART05G18100, OBART03G01330, OBART06G12190, OBART03G26820, OBART01G08760, OBART10G08580, OBART12G18810, OBART03G05870, OBART04G03720, OBART06G23860,
OBART06G19590, OBART09G05880, OBART10G10240, OBART09G18610, OBART02G15930, OBART11G19940, OBART03G17110, OBART09G17990, OBART09G01420, OBART02G12790, OBART03G11220, OBART07G25290, OBART11G15170, OBART03G20020, OBART10G12580, OBART02G28880, OBART02G18860, OBART01G40580, OBART10G03090, OBART03G34680, OBART03G36860, OBART01G23590, OBART08G18010, OBART11G01960, OBART09G14480,
OBART03G11000, OBART05G11040, OBART05G08260, OBART08G19660, OBART04G08340, OBART04G09710, OBART06G17310, OBART07G01010, OBART03G35270, OBART01G03370, OBART01G13810, OBART01G43370, OBART02G19550, OBART05G12810, OBART10G05650, OBART05G14510, OBART03G37190, OBART08G15510, OBART10G16640, OBART01G00050, OBART02G25200, OBART12G19330, OBART12G11790, OBART01G26380, OBART09G17440,
OBART07G12310, OBART01G04390, OBART07G07550, OBART08G06750, OBART06G03990, OBART06G27070, OBART04G05530, OBART02G07900, OBART01G44480, OBART01G40680, OBART01G29910, OBART01G10510, OBART04G27110, OBART03G35770, OBART07G22750, OBART02G17770, OBART09G12560, EPlOBAG00000000249, OBART02G23270, OBART08G18830, OBART12G16900, OBART07G26400, OBART04G28750, OBART03G28150, OBART07G22780,
OBART02G37140, OBART09G06240, OBART01G41410, OBART07G05210, OBART05G19910, OBART10G02330, OBART03G20680, OBART04G20260, OBART07G14500, OBART05G04850, OBART04G27690, OBART11G14780, OBART02G23570, OBART03G14970, OBART10G15500, OBART01G26690, OBART06G15930, OBART01G19880, OBART06G12950, OBART02G37290, OBART03G00510, OBART06G27260, OBART12G11020, OBART02G22350, OBART02G37920,
OBART10G07970, OBART05G12520, OBART02G12030, OBART07G11580, OBART09G09930, OBART06G19090, OBART11G18030, OBART11G23230, OBART02G24700, OBART02G17820, OBART11G09950, OBART10G01080, OBART12G09630, OBART02G30630, OBART08G23610, OBART08G21900, OBART03G03330, OBART12G06860, OBART02G36930, OBART01G38790, OBART06G07030, OBART08G06370, OBART07G03390, OBART01G20470, OBART12G12280,
OBART03G36740, OBART09G17680, OBART01G17080, OBART01G37770, PFK, OBART12G07220, OBART01G05450, OBART02G13600, OBART05G16350, OBART05G22480, OBART02G14280, OBART09G12920, OBART04G29580, OBART02G04410, OBART02G24780, OBART04G05930, OBART01G04760, OBART05G15420, OBART08G04860, OBART01G20210, OBART02G16200, OBART04G03330, OBART04G15820, OBART08G00350, OBART06G03000,
OBART09G11150, OBART05G01570, OBART04G30410, OBART10G09020, OBART08G22220, OBART01G06590, OBART02G20560, OBART11G05840, OBART01G22120, OBART04G15420, OBART02G08150, OBART03G09250, OBART11G01750, EPlOBAG00000002649, OBART05G08200, OBART04G26840, OBART02G08440, OBART08G19530, OBART10G00490, OBART05G13190, OBART03G12840, OBART03G17350, OBART11G01210, OBART11G12640, OBART10G03060,
EPlOBAG00000002432, OBART06G02090, OBART03G10100, OBART03G20160, OBART03G36680, OBART10G18200, OBART02G28650, OBART03G19040, OBART03G06410, OBART12G17470, OBART02G23790, OBART01G01680, OBART03G35710, OBART03G00580, OBART08G15540, OBART02G27530, OBART11G04420, OBART07G18540, OBART09G14310, OBART01G39540, OBART08G10350, OBART01G04200, OBART08G20800, OBART06G23950, OBART09G03440,
OBART03G41900, OBART05G00210, OBART10G05000, OBART07G24860, OBART08G05800, OBART09G02510, OBART02G28010, OBART04G12870, OBART03G12040, OBART05G02070, OBART04G21130, OBART01G17160, OBART05G07830, OBART07G08600, OBART04G05610, OBART04G26110, OBART05G01470, OBART04G13670, OBART02G38510, OBART02G25390, OBART03G12430, OBART03G09540, OBART06G24050, OBART11G05130, OBART07G22310,
OBART08G04910, OBART01G10850, OBART11G16570, OBART09G05570, OBART07G27510, OBART03G26850, OBART08G04830, OBART11G07780, OBART10G05600, OBART04G25030, OBART05G01960, OBART12G10500, OBART02G13190, OBART08G13390, OBART09G01960, OBART12G00740, OBART01G06440, OBART01G21730, OBART12G18730, OBART08G12340, OBART08G16520, OBART07G04470, OBART08G10520, OBART10G14080, OBART08G13080,
OBART06G04820, OBART01G00450, OBART03G08660, OBART11G18070, OBART07G16140, OBART03G14740, OBART02G13510, OBART07G11520, OBART07G03840, OBART11G01000, OBART06G09540, OBART05G21540, OBART06G08150, OBART06G08280, OBART04G13070, OBART03G35280, OBART06G22920, OBART05G24310, OBART09G18810, OBART06G16390, OBART11G20980, OBART01G40540, OBART02G02310, OBART05G06450, OBART04G04820,
OBART03G05600, EPlOBAG00000000432, OBART01G19170, OBART01G17570, OBART01G00010, OBART01G00210, OBART04G21150, OBART08G18430, OBART11G08260, OBART04G05180, OBART06G10970, EPlOBAG00000001893, OBART02G29130, OBART12G05420, OBART07G12500, EPlOBAG00000000620, OBART02G07760, OBART05G26750, OBART07G17050, OBART04G11360, OBART01G05260, OBART08G13250, EPlOBAG00000002165, OBART03G30220, OBART01G34220,
OBART11G12930, OBART01G34130, OBART12G16070, OBART05G17830, OBART06G09850, OBART03G41860, OBART02G09720, OBART03G37090, OBART06G21970, OBART02G20010, OBART10G18950, OBART10G10170, OBART03G06000, OBART12G14470, OBART08G02520, OBART08G21990, OBART04G08640, OBART09G10060, OBART02G21030, OBART07G01850, OBART01G03840, OBART08G23090, OBART09G01630, OBART01G25700, OBART07G22490,
OBART03G36570, OBART12G16610, OBART04G02350, OBART02G18450, OBART01G45960, OBART10G13860, OBART12G10490, OBART03G29340, OBART04G06320, OBART07G14000, OBART10G18470, OBART10G05420, OBART09G06180, OBART04G10160, OBART06G09570, OBART01G05910, OBART02G01890, OBART02G11830, OBART07G17770, OBART08G14720, OBART03G11780, OBART06G07490, OBART01G39300, OBART02G10350, OBART01G06250,
OBART01G08960, OBART06G01530, OBART11G00290, OBART04G12280, OBART07G11360, OBART12G01020, OBART07G24230, OBART05G19780, OBART01G40100, OBART10G13130, OBART06G21770, OBART02G24860, EPlOBAG00000002685, OBART09G07160, OBART01G19160, OBART02G19430, OBART06G27020, OBART01G21370, OBART01G18350, OBART01G05040, OBART08G15810, OBART11G23570, OBART05G20430, OBART04G05910, OBART07G10290,
OBART05G16540, OBART04G14550, OBART06G17640, OBART06G24740, OBART05G08710, OBART02G11430, OBART01G05150, OBART05G18860, OBART01G35520, OBART12G12140, OBART03G20470, OBART01G22130, OBART04G26410, OBART08G18470, OBART05G09170, OBART07G00220, OBART10G12200, OBART02G38360, OBART11G15270, OBART06G08890, OBART12G09880, OBART01G37620, OBART12G11550, OBART09G17000, EPlOBAG00000000074,
OBART10G12180, OBART03G01260, OBART04G27590, OBART02G05120, OBART07G16400, EPlOBAG00000002499, OBART06G07870, OBART12G18630, OBART04G06470, OBART06G11380, OBART06G04890, OBART01G04790, OBART09G07660, OBART01G35960, OBART12G11750, OBART06G01230, OBART07G05510, OBART01G19550, EPlOBAG00000000414, OBART01G21020, OBART05G24820, OBART12G03730, OBART02G31850, OBART01G11670, OBART08G06020,
OBART09G01710, OBART08G15310, OBART05G12910, OBART06G27170, OBART01G22530, OBART07G24570, OBART04G13550, OBART05G26630, OBART01G23620, OBART06G06720, OBART12G02080, OBART01G15140, OBART07G24880, OBART07G19290, OBART05G17220, OBART03G37490, OBART05G12660, OBART02G10800, OBART02G08910, OBART09G12950, OBART01G24420, OBART01G42230, OBART11G22680, OBART06G24890, OBART03G39900,
OBART06G00230, OBART08G07310, OBART06G23160, OBART04G27630, OBART02G27350, OBART06G19630, OBART11G22380, OBART01G41040, OBART08G14630, OBART04G07620, OBART02G37560, OBART04G24000, OBART01G27320, OBART03G16060, OBART03G35720, OBART04G09760, OBART03G34060, OBART03G36790, OBART12G07970, OBART08G03110, OBART08G21000, OBART05G06970, OBART02G22390, OBART12G19540, OBART03G29270,
OBART04G00630, OBART03G24980, OBART06G20380, OBART01G29510, OBART07G20220, OBART02G13120, OBART06G18390, EPlOBAG00000002703, OBART08G15670, OBART03G38550, OBART09G17230, OBART12G09510, OBART10G17890, OBART09G00700, OBART11G01990, OBART02G20000, OBART02G24730, OBART11G06420, OBART05G15310, OBART11G18980, OBART10G09330, OBART10G09810, OBART10G08120, OBART05G14870, OBART07G18120,
OBART05G27660, OBART01G21080, OBART07G13070, OBART02G10560, OBART09G18250, OBART06G11240, OBART09G19260, OBART12G17230, OBART10G13270, OBART10G10230, OBART03G27530, OBART01G25090, OBART04G14310, OBART01G36760, OBART01G39170, OBART08G06470, OBART01G10520, OBART03G09390, OBART01G10260, OBART01G14950, OBART12G17020, OBART03G21400, OBART01G32190, OBART01G34200, OBART11G08090,
OBART05G11530, OBART05G19880, OBART11G12460, EPlOBAG00000000420, OBART04G08200, OBART07G14090, OBART12G15270, OBART03G26480, OBART07G06670, OBART10G15140, OBART09G19680, OBART06G06900, OBART01G45950, OBART06G25360, OBART03G24730, OBART06G04420, OBART01G19970, OBART07G06740, OBART02G28780, OBART03G15060, OBART01G44360, OBART02G30000, OBART10G16140, OBART03G25310, OBART07G14980,
EPlOBAG00000002767
